DNA replication in Thermosinus thermophiluss DSM 23256

Class: Genetic information processing. Proteins placed by automatic annotation (unreviewed entries).

Member: ribonucleoside-diphosphate reductase (EC 1.17.4.1). Genes: SAMN05660235_02063 (A0A1G7MA17)
  a 2'-deoxyribonucleoside 5'-diphosphate + [thioredoxin]-disulfide + H2O = a ribonucleoside 5'-diphosphate + [thioredoxin]-dithiol [RHEA:23252]
